L-phenylalanine degradation in Eudyptes filholi

Class: Amino-acid degradation. Proteins placed by automatic annotation (unreviewed entries).

Sub-pathway: acetoacetate and fumarate from L-phenylalanine
Step 1 of 6: phenylalanine 4-monooxygenase (EC 1.14.16.1). Genes: Pah (FQV13_0001736, A0A8K0FIJ0)
  (6R)-L-erythro-5,6,7,8-tetrahydrobiopterin + L-phenylalanine + O2 = (4aS,6R)-4a-hydroxy-L-erythro-5,6,7,8-tetrahydrobiopterin + L-tyrosine [RHEA:20273]
Step 2 of 6: tyrosine transaminase (EC 2.6.1.5); aromatic-amino-acid transaminase (EC 2.6.1.57). Genes: Tat (FQV13_0004514, A0A8K0B9D1)
  L-tyrosine + 2-oxoglutarate = 3-(4-hydroxyphenyl)pyruvate + L-glutamate [RHEA:15093]
Step 4 of 6: homogentisate 1,2-dioxygenase (EC 1.13.11.5). Genes: HGD (FQV13_0015332, A0A8K0BIF9)
  homogentisate + O2 = 4-maleylacetoacetate + H(+) [RHEA:15449]
Step 5 of 6: maleylacetoacetate isomerase (EC 5.2.1.2); glutathione transferase (EC 2.5.1.18). Genes: Gstz1 (FQV13_0000024, A0A8K0BUY5)
  4-maleylacetoacetate = 4-fumarylacetoacetate [RHEA:14817]
  RX + glutathione = an S-substituted glutathione + a halide anion + H(+) [RHEA:16437]
Step 6 of 6: fumarylacetoacetase (EC 3.7.1.2). Genes: Fah (FQV13_0001138, A0A8K0BQX7)
  4-fumarylacetoacetate + H2O = acetoacetate + fumarate + H(+) [RHEA:10244]
